Glycine, serine, alanine, and threonine metabolism in Nitrosomonas mobilis
Subsystem of EMBL GEMs Nitrosomonas mobilis, a genome-scale metabolic model of Nitrosomonas mobilis. It holds 3 reactions and 2 genes.
The model file names no subsystems; reactions are grouped by the subsystem or pathway that their identifiers have in BiGG, VMH, KEGG or MetaCyc, so a group may be only a fragment of its pathway.

1. HSDx, EC 1.1.1.3
   L-Homoserine + NAD+ ⇌ L-Aspartate 4-semialdehyde + H+ + NADH  (cytosol)
   Genes: WP_090287720.1

2. L-allo-Threonine Aldolase (THRA2i), EC 4.1.2.5
   L-Allo-threonine → Acetaldehyde + Glycine  (cytosol)
   Genes: WP_090283502.1

3. Threonine aldolase (THRAi), EC 4.1.2.5
   L-Threonine → Acetaldehyde + Glycine  (cytosol)
   Genes: WP_090283502.1

Genes: WP_090287720.1, WP_090283502.1